D-galactose detoxification

Organism: Oropetium thomaeum
Source: OthomaeumCyc enzyme list, placed on PMN pathways by enzyme name (computationally predicted pathway/genome database)

Reaction steps:
1. α-D-galactopyranose + ATP => H+ + α-D-galactose 1-phosphate + ADP (EC 2.7.1.6; GALACTOKIN-RXN)
   enzyme: galactokinase, encoded by Oropetium_20150105_24805
2. H+ + α-D-galactose 1-phosphate + UTP => UDP-α-D-galactose + diphosphate (EC 2.7.7.10, 2.7.7.64; UTPHEXPURIDYLYLTRANS-RXN)
   enzyme: UDP-galactose pyrophosphorylase, encoded by Oropetium_20150105_09549, Oropetium_20150105_16288
3. UDP-α-D-galactose <=> UDP-α-D-glucose (EC 5.1.3.2; UDPGLUCEPIM-RXN)
   enzyme: UDP-glucose 4-epimerase, encoded by Oropetium_20150105_06138, Oropetium_20150105_02429, Oropetium_20150105_04083, Oropetium_20150105_06743, Oropetium_20150105_06615, Oropetium_20150105_06614

Genes (9): Oropetium_20150105_24805, Oropetium_20150105_09549, Oropetium_20150105_16288, Oropetium_20150105_06138, Oropetium_20150105_02429, Oropetium_20150105_04083, Oropetium_20150105_06743, Oropetium_20150105_06615, Oropetium_20150105_06614

Identifier: PWY-3821
Synonyms: UDP-D-galatose biosynthesis (from D-galactose)
Pathway class: Detoxification
Linked pathways: UDP-α-D-glucose -> UDP-α-D-xylose biosynthesis -> sucrose biosynthesis I (from photosynthesis)
Evidence in the reference record: computational

Summary (from the reference record of this pathway):
Even at low concentrations, free galactose and its derivatives are toxic to plants. This has been shown to be due to the inhibition of incorporation of glucose into cellulose, which in turns results in an inhibition of elongation of growth. However the molecular basis galactose toxicity is unclear. Feeding inhibitory concentrations of external galactose to intact roots is linked to an increase in galactose-1-phosphate but a decrease of UDP-galactose. It was shown that galactose-1-phosphate can act as a competitive inhibitor of UTP:glucose-1-phosphate uridyl transferase thereby inhibiting the formation of UDP-glucose, a precursor of cellulose biosynthesis (note that it was subsequently argued that the concentration of galactose-1-phosphate used in the experiment is unlikely to be physiological [PMID 9225860]. Other studies using galactose-resistant cell lines offered UDP-galactose as the main toxic metabolite (resistant lines were characterized by increased levels of UDP-galactose-4-epimerase). Irrespective of the exact mode of toxicity, plants must exercise a tight control over the levels of free galactose and its phosphorylated derivatives. Although galactose degradation is often understood to occur via the transfer of the UDP moiety of UDP-glucose to galactose-1-phosphate to form UDP-galactose (Leloir pathway, see galactose degradation I (Leloir pathway)), the degradation of galactose has also been shown in plants to occur via the conversion of galactose-1-phosphate to UDP-galactose by an uridyltransferase using UTP as uridine diphosphate source. The uridylation of galactose-1-phosphate is followed by the epimerization of UDP-galactose into UDP-glucose which is thought to play a central role as 'branch point' metabolite (formation of glucose-1-phosphate for energy needs, synthesis of transportable sucrose, or cell-wall synthesis in developing seedlings).
